Lipopolysaccharide biosynthesis in Azospirillum humicireducens

Class: Bacterial outer membrane biogenesis. Proteins placed by automatic annotation (unreviewed entries).

Member: 3-deoxy-8-phosphooctulonate synthase (EC 2.5.1.55). Genes: kdsA (A6A40_05730, A0A160JF13)
  D-arabinose 5-phosphate + phosphoenolpyruvate + H2O = 3-deoxy-alpha-D-manno-2-octulosonate-8-phosphate + phosphate [RHEA:14053]
